# beta-Lactam resistance - Actinoplanes oblitus
KEGG pathway aou01501
Organism: Actinoplanes oblitus (Prokaryotes > Bacteria > Actinomycetota > Actinoplanes)
Genes are placed on KEGG's reference pathway by orthology. The organism may not use every step.
Only part of this genome's gene assignments is listed here.
Class: Human Diseases > Drug resistance: antimicrobial

[Interactions and regulation (reference wiring, genes placed by orthology)]
  ACTOB_001526 [penP] inhibits beta-Lactam antibiotics.
  beta-Lactam antibiotics inhibits ACTOB_001713 [ftsI].
  beta-Lactam antibiotics indirectly activates ACTOB_000719 [oppA] group (ACTOB_000719 [oppA], ACTOB_000720 [oppB], ACTOB_000721 [oppC], ACTOB_000722 [oppD], ACTOB_000723 [oppF]).
  ACTOB_000719 [oppA] group indirectly activates ACTOB_001479 [nagZ] group (ACTOB_001479 [nagZ], ACTOB_003255 [nagZ], ACTOB_006834 [nagZ], ACTOB_007694 [nagZ]).

[Genes]
  ACTOB_001479: glycoside hydrolase family 3 N-terminal domain-containing protein [K01207; EC 3.2.1.52]
  ACTOB_003255: glycoside hydrolase family 3 protein [K01207; EC 3.2.1.52]
  ACTOB_006834: glycoside hydrolase family 3 protein [K01207; EC 3.2.1.52]
  ACTOB_007694: glycoside hydrolase family 3 N-terminal domain-containing protein [K01207; EC 3.2.1.52]
  ACTOB_001713: penicillin-binding transpeptidase domain-containing protein [K03587; EC 3.4.16.4]
  ACTOB_000723: dipeptide ABC transporter ATP-binding protein [K10823]
  ACTOB_000719: ABC transporter substrate-binding protein [K15580]
  ACTOB_000720: ABC transporter permease [K15581]
  ACTOB_000721: ABC transporter permease [K15582]
  ACTOB_000722: ABC transporter ATP-binding protein [K15583]
  ACTOB_001526: serine hydrolase [K17836; EC 3.5.2.6]
  ACTOB_006587: RNA ligase RtcB family protein [K18148]

[Modules complete in this genome]
  beta-Lactam resistance, Bla system (M00627)
